A KEGG organism pathway
Organism: Flavobacterium okayamense (Prokaryotes > Bacteria > Bacteroidota > Flavobacterium)
Genes are placed on KEGG's reference pathway by orthology. The organism may not use every step.
Only part of this genome's gene assignments is listed here.

## Genes
  mraY (KK2020170_02380): phospho-N-acetylmuramoyl-pentapeptide-transferase [K01000; EC 2.7.8.13]
  mur_alr (KK2020170_04700): Alr-MurF fusion protein [K01798; EC 5.1.1.1, 6.3.2.10]
  ddl (KK2020170_17790): D-alanine-D-alanine ligase [K01921; EC 6.3.2.4]
  murF (KK2020170_11100): UDP-N-acetylmuramoyl-tripeptide--D-alanyl-D-alanine ligase [K01929; EC 6.3.2.10]
  murG (KK2020170_02350): UDP-N-acetylglucosamine--N-acetylmuramyl-(pentapeptide) pyrophosphoryl-undecaprenol N-acetylglucosamine transferase [K02563; EC 2.4.1.227]

This pathway is Vancomycin resistance - Flavobacterium okayamense.
KEGG pathway fok01502
Class: Human Diseases > Drug resistance: antimicrobial
